# Nutrient uptake > transition metal homeostasis > regulation

Organism: Solanum lycopersicum
Source: MapMan bin assignment (MapMan store resource 539)

Nutrient uptake > transition metal homeostasis > regulation > regulatory protein (SPL7) of copper homeostasis (1):
LOC101246959

Nutrient uptake > transition metal homeostasis > regulation > regulatory protein (KIN17) of copper homeostasis (1):
LOC101263612

Nutrient uptake > transition metal homeostasis > regulation > iron cation sensor protein (HRZ/BRUTUS) (4):
LOC101263990, LOC101268855, Solyc06g071130, LOC101250214

Nutrient uptake > transition metal homeostasis > regulation > zinc cation sensor protein (bZIP19/bZIP23) (2):
Solyc10g055550, LOC101266077

Nutrient uptake > transition metal homeostasis > regulation > transcriptional regulator (FIT) of iron homeostasis (1):
- Solyc06g051550

Nutrient uptake > transition metal homeostasis > regulation > bHLH-Ib-class transcriptional regulator of copper/iron homeostasis (3):
Solyc10g079650, Solyc10g079660, Solyc10g079680

Nutrient uptake > transition metal homeostasis > regulation > bHLH-IVb-class transcriptional regulator (POPEYE) of iron homeostasis (2):
LOC101245633, LOC101258704

Nutrient uptake > transition metal homeostasis > regulation > bHLH-IVc-class transcriptional regulator (PRI1) of transient metal homeostasis (5):
LOC101247632, LOC101248331, LOC101259956, LOC101264073, LOC101265602

Identifier: 25.4.2
Parent bin: Nutrient uptake > transition metal homeostasis
Child terms with annotated genes: Nutrient uptake > transition metal homeostasis > regulation > regulatory protein (SPL7) of copper homeostasis (1); Nutrient uptake > transition metal homeostasis > regulation > regulatory protein (KIN17) of copper homeostasis (1); Nutrient uptake > transition metal homeostasis > regulation > iron cation sensor protein (HRZ/BRUTUS) (4); Nutrient uptake > transition metal homeostasis > regulation > zinc cation sensor protein (bZIP19/bZIP23) (2); Nutrient uptake > transition metal homeostasis > regulation > transcriptional regulator (FIT) of iron homeostasis (1); Nutrient uptake > transition metal homeostasis > regulation > bHLH-Ib-class transcriptional regulator of copper/iron homeostasis (3); Nutrient uptake > transition metal homeostasis > regulation > bHLH-IVb-class transcriptional regulator (POPEYE) of iron homeostasis (2); Nutrient uptake > transition metal homeostasis > regulation > bHLH-IVc-class transcriptional regulator (PRI1) of transient metal homeostasis (5)
